A KEGG organism pathway
Organism: Zhouia spongiae (Prokaryotes > Bacteria > Bacteroidota > Zhouia)
Projected from a reference pathway through KEGG orthologs, so not all of it need apply to this organism.

Reaction sequence 1:
1. 5-Phospho-alpha-D-ribose 1-diphosphate <=> 1-(5-Phospho-D-ribosyl)-ATP. 1-(5-Phospho-D-ribosyl)-ATP + Diphosphate <=> ATP + 5-Phospho-alpha-D-ribose 1-diphosphate (R01071, EC 2.4.2.17). Catalysed by ATP phosphoribosyltransferase: hisG (MQE36_13075).
2. 1-(5-Phospho-D-ribosyl)-ATP => Phosphoribosyl-AMP. 1-(5-Phospho-D-ribosyl)-ATP + H2O <=> Phosphoribosyl-AMP + Diphosphate (R04035, EC 3.6.1.31). Catalysed by phosphoribosyl-AMP cyclohydrolase / phosphoribosyl-ATP pyrophosphohydrolase: hisIE (MQE36_13110).
3. Phosphoribosyl-AMP => 5-(5-Phospho-D-ribosylaminoformimino)-1-(5-phosphoribosyl)-imidazole-4-carboxamide. Phosphoribosyl-AMP + H2O <=> 5-(5-Phospho-D-ribosylaminoformimino)-1-(5-phosphoribosyl)-imidazole-4-carboxamide (R04037, EC 3.5.4.19). Catalysed by phosphoribosyl-AMP cyclohydrolase / phosphoribosyl-ATP pyrophosphohydrolase: hisIE.
4. 5-(5-Phospho-D-ribosylaminoformimino)-1-(5-phosphoribosyl)-imidazole-4-carboxamide <=> N-(5'-Phospho-D-1'-ribulosylformimino)-5-amino-1-(5''-phospho-D-ribosyl)-4-imidazolecarboxamide (R04640, EC 5.3.1.16). Catalysed by phosphoribosylformimino-5-aminoimidazole carboxamide ribotide isomerase: MQE36_13100.
5. N-(5'-Phospho-D-1'-ribulosylformimino)-5-amino-1-(5''-phospho-D-ribosyl)-4-imidazolecarboxamide => D-erythro-1-(Imidazol-4-yl)glycerol 3-phosphate. N-(5'-Phospho-D-1'-ribulosylformimino)-5-amino-1-(5''-phospho-D-ribosyl)-4-imidazolecarboxamide + L-Glutamine <=> D-erythro-1-(Imidazol-4-yl)glycerol 3-phosphate + 1-(5'-Phosphoribosyl)-5-amino-4-imidazolecarboxamide + L-Glutamate (R04558, EC 4.3.2.10). Catalysed by imidazole glycerol-phosphate synthase subunit HisF: hisF (MQE36_13105); imidazole glycerol-phosphate synthase subunit HisH: hisH (MQE36_13095).
6. D-erythro-1-(Imidazol-4-yl)glycerol 3-phosphate => 3-(Imidazol-4-yl)-2-oxopropyl phosphate. D-erythro-1-(Imidazol-4-yl)glycerol 3-phosphate <=> 3-(Imidazol-4-yl)-2-oxopropyl phosphate + H2O (R03457, EC 4.2.1.19). Catalysed by imidazoleglycerol-phosphate dehydratase / histidinol-phosphatase: hisB (MQE36_13090).
7. 3-(Imidazol-4-yl)-2-oxopropyl phosphate <=> L-Histidinol phosphate. L-Histidinol phosphate + 2-Oxoglutarate <=> 3-(Imidazol-4-yl)-2-oxopropyl phosphate + L-Glutamate (R03243, EC 2.6.1.9). Catalysed by histidinol-phosphate aminotransferase: hisC (MQE36_13085).
8. L-Histidinol phosphate => L-Histidinol. L-Histidinol phosphate + H2O <=> L-Histidinol + Orthophosphate (R03013, EC 3.1.3.15). Catalysed by imidazoleglycerol-phosphate dehydratase / histidinol-phosphatase: hisB.
9. L-Histidinol => L-Histidinal. L-Histidinol + NAD+ <=> L-Histidinal + NADH + H+ (R03012, EC 1.1.1.23). Catalysed by histidinol dehydrogenase: hisD (MQE36_13080).
10. L-Histidinal => L-Histidine. L-Histidinal + H2O + NAD+ <=> L-Histidine + NADH + H+ (R01163, EC 1.1.1.23). Catalysed by histidinol dehydrogenase: hisD.

Reaction sequence 2 (genes listed for only part of it):
1. L-Histidine => Urocanate. L-Histidine <=> Urocanate + Ammonia (R01168, EC 4.3.1.3). Catalysed by histidine ammonia-lyase: hutH (MQE36_16340).
2. Urocanate => 4-Imidazolone-5-propanoate. 4-Imidazolone-5-propanoate <=> Urocanate + H2O (R02914, EC 4.2.1.49). Catalysed by urocanate hydratase: MQE36_07715.
3. 4-Imidazolone-5-propanoate => N-Formimino-L-glutamate. 4-Imidazolone-5-propanoate + H2O <=> N-Formimino-L-glutamate (R02288, EC 3.5.2.7). Catalysed by imidazolonepropionase: hutI (MQE36_12935).
4. N-Formimino-L-glutamate => N-Formyl-L-glutamate. Reaction R02286. No gene is listed for this step.
5. N-Formyl-L-glutamate => L-Glutamate. Reaction R00525. No gene is listed for this step.
  Alternative to steps 4-5: N-Formimino-L-glutamate => L-Glutamate. N-Formimino-L-glutamate + H2O <=> L-Glutamate + Formamide (R02285, EC 3.5.3.8). Catalysed by formiminoglutamase: MQE36_12925.

Further reactions:
  Imidazole-4-acetaldehyde => Imidazole-4-acetate. Imidazole-4-acetaldehyde + NAD+ + H2O <=> Imidazole-4-acetate + NADH + H+ (R04065, EC 1.2.1.3). Catalysed by aldehyde dehydrogenase (NAD+): MQE36_05500.
  L-Histidine => Histamine. L-Histidine <=> Histamine + CO2 (R01167, EC 4.1.1.22). Catalysed by histidine decarboxylase: MQE36_05565.

The pathway described above: Histidine metabolism - Zhouia spongiae
KEGG pathway zsp00340
Class: Metabolism > Amino acid metabolism

Modules complete in this genome:
  Histidine biosynthesis, PRPP => histidine (M00026)
  Histidine degradation, histidine => N-formiminoglutamate => glutamate (M00045)
